Mureine biosynthesis in Candidatus Methanomassiliicoccus intestinalis Issoire-Mx1

Genome GCF_000404225.1 (Thermoplasmatota); 1 of 11 orthologous groups present.

- MurF, UDP-N-acetylmuramyl pentapeptide synthase (COG0770; EC 6.3.2.10): H729_RS08195 (WP_020449541.1, 429 aa)
  UDP-N-acetyl-alpha-D-muramoyl-L-alanyl-gamma-D-glutamyl-L-lysine + D-alanyl-D-alanine + ATP = UDP-N-acetyl-alpha-D-muramoyl-L-alanyl-gamma-D-glutamyl-L-lysyl-D-alanyl-D-alanine + ADP + phosphate + H(+)
Not found in this genome: MurA (COG0766), MurB (COG0812), MurC (COG0773), MurD (COG0771), MurE (COG0769), Rfe (COG0472), MurG (COG0707), MurI (COG0796), DdlA (COG1181), Alr (COG0787)
